Organism: Chondrus crispus
Source: MapMan bin assignment (Mercator4 X4, Ensembl Plants 39)

Genes assigned to this bin (1):
- CHC_T00004615001 (hypothetical protein)

MapMan bin: Coenzyme metabolism > tetrapyrrol biosynthesis > chlorophyll metabolism > chlorophyll(ide) interconversions > chlorophyll b reductase complex > NOL component
Identifier: 7.12.6.6.4.2
Parent bin: Coenzyme metabolism > tetrapyrrol biosynthesis > chlorophyll metabolism > chlorophyll(ide) interconversions > chlorophyll b reductase complex
